Organism: Capsicum annuum
Source: MapMan bin assignment (PLAZA 5.0)

Genes assigned to this bin (1):
- CAN.G397.27

MapMan bin: RNA processing > pre-mRNA splicing > U6-associated LSm accessory ribonucleoprotein complex > component LSm7
Identifier: 16.2.3.7
Parent bin: RNA processing > pre-mRNA splicing > U6-associated LSm accessory ribonucleoprotein complex
